Organism: Marchantia polymorpha
Source: MapMan bin assignment (MapMan store resource 538)

Genes assigned to this bin (3):
- mapoly0068s0008
- mapoly0065s0091
- mapoly0016s0035

MapMan bin: Photosynthesis > calvin cycle > ribulose-1,5-bisphosphat carboxylase/oxygenase (RuBisCo) activity > RuBisCo regulation > lysine N-methyltransferase (RbcMT)
Identifier: 1.2.1.3.1
Parent bin: Photosynthesis > calvin cycle > ribulose-1,5-bisphosphat carboxylase/oxygenase (RuBisCo) activity > RuBisCo regulation
